Putrescine degradation in Urocitellus parryii

Class: Amine and polyamine degradation. Proteins placed by automatic annotation (unreviewed entries).

Sub-pathway: N-acetylputrescine from putrescine
Step 1 of 1: diamine N-acetyltransferase (EC 2.3.1.57). Genes: SAT1 (A0A8D2IIA7)
  an alkane-alpha,omega-diamine + acetyl-CoA = an N-acetylalkane-alpha,omega-diamine + CoA + H(+) [RHEA:11116]
  spermidine + acetyl-CoA = N(1)-acetylspermidine + CoA + H(+) [RHEA:28150]
  spermine + acetyl-CoA = N(1)-acetylspermine + CoA + H(+) [RHEA:33099]
